Organism: Caviibacterium pharyngocola. Proteins placed by automatic annotation (unreviewed entries).

Sub-pathway: IMP from 5-formamido-1-(5-phospho-D-ribosyl)imidazole-4-carboxamide
Step 1 of 1: IMP cyclohydrolase (EC 3.5.4.10); phosphoribosylaminoimidazolecarboxamide formyltransferase (EC 2.1.2.3). Genes: purH (CVP04_11615, A0A2M8RT00)
  IMP + H2O = 5-formamido-1-(5-phospho-D-ribosyl)imidazole-4-carboxamide [RHEA:18445]
  (6R)-10-formyltetrahydrofolate + 5-amino-1-(5-phospho-beta-D-ribosyl)imidazole-4-carboxamide = 5-formamido-1-(5-phospho-D-ribosyl)imidazole-4-carboxamide + (6S)-5,6,7,8-tetrahydrofolate [RHEA:22192]

Sub-pathway: N(1)-(5-phospho-D-ribosyl)glycinamide from 5-phospho-alpha-D-ribose 1-diphosphate
Step 1 of 2: amidophosphoribosyltransferase (EC 2.4.2.14). Genes: purF (CVP04_07935, A0A2M8RUZ1)
  5-phospho-beta-D-ribosylamine + L-glutamate + diphosphate = 5-phospho-alpha-D-ribose 1-diphosphate + L-glutamine + H2O [RHEA:14905]
Step 2 of 2: phosphoribosylamine--glycine ligase (EC 6.3.4.13). Genes: purD (CVP04_11610, A0A2M8RT04)
  5-phospho-beta-D-ribosylamine + glycine + ATP = N(1)-(5-phospho-beta-D-ribosyl)glycinamide + ADP + phosphate + H(+) [RHEA:17453]

Sub-pathway: N(2)-formyl-N(1)-(5-phospho-D-ribosyl)glycinamide from N(1)-(5-phospho-D-ribosyl)glycinamide (10-formyl THF route)
Step 1 of 1: phosphoribosylglycinamide formyltransferase 1 (EC 2.1.2.2). Genes: purN (CVP04_06125, A0A2M8RVM3)
  N(1)-(5-phospho-beta-D-ribosyl)glycinamide + (6R)-10-formyltetrahydrofolate = N(2)-formyl-N(1)-(5-phospho-beta-D-ribosyl)glycinamide + (6S)-5,6,7,8-tetrahydrofolate + H(+) [RHEA:15053]

Sub-pathway: N(2)-formyl-N(1)-(5-phospho-D-ribosyl)glycinamide from N(1)-(5-phospho-D-ribosyl)glycinamide (formate route)
Step 1 of 1: phosphoribosylglycinamide formyltransferase 2 (EC 6.3.1.21). Genes: purT (CVP04_03055, A0A2M8RXL9)
  N(1)-(5-phospho-beta-D-ribosyl)glycinamide + formate + ATP = N(2)-formyl-N(1)-(5-phospho-beta-D-ribosyl)glycinamide + ADP + phosphate + H(+) [RHEA:24829]

Sub-pathway: 5-amino-1-(5-phospho-D-ribosyl)imidazole from N(2)-formyl-N(1)-(5-phospho-D-ribosyl)glycinamide
Step 1 of 2: phosphoribosylformylglycinamidine synthase (EC 6.3.5.3). Genes: purL (CVP04_05575, A0A2M8RVC3)
  N(2)-formyl-N(1)-(5-phospho-beta-D-ribosyl)glycinamide + L-glutamine + ATP + H2O = 2-formamido-N(1)-(5-O-phospho-beta-D-ribosyl)acetamidine + L-glutamate + ADP + phosphate + H(+) [RHEA:17129]
Step 2 of 2: phosphoribosylformylglycinamidine cyclo-ligase (EC 6.3.3.1). Genes: purM (CVP04_06120, A0A2M8RVL7)
  2-formamido-N(1)-(5-O-phospho-beta-D-ribosyl)acetamidine + ATP = 5-amino-1-(5-phospho-beta-D-ribosyl)imidazole + ADP + phosphate + H(+) [RHEA:23032]

Sub-pathway: 5-amino-1-(5-phospho-D-ribosyl)imidazole-4-carboxylate from 5-amino-1-(5-phospho-D-ribosyl)imidazole (N5-CAIR route)
Step 1 of 2: 5-(carboxyamino)imidazole ribonucleotide synthase (EC 6.3.4.18). Genes: purK (CVP04_10975, A0A2M8RT61)
  5-amino-1-(5-phospho-beta-D-ribosyl)imidazole + hydrogencarbonate + ATP = 5-carboxyamino-1-(5-phospho-D-ribosyl)imidazole + ADP + phosphate + 2 H(+) [RHEA:19317]
Step 2 of 2: 5-(carboxyamino)imidazole ribonucleotide mutase (EC 5.4.99.18). Genes: purE (CVP04_01290, A0A2M8RZ03)
  5-carboxyamino-1-(5-phospho-D-ribosyl)imidazole + H(+) = 5-amino-1-(5-phospho-D-ribosyl)imidazole-4-carboxylate [RHEA:13193]

Sub-pathway: 5-amino-1-(5-phospho-D-ribosyl)imidazole-4-carboxamide from 5-amino-1-(5-phospho-D-ribosyl)imidazole-4-carboxylate
Step 1 of 2: phosphoribosylaminoimidazolesuccinocarboxamide synthase (EC 6.3.2.6). Genes: purC (CVP04_11545, A0A2M8RSZ5)
  5-amino-1-(5-phospho-D-ribosyl)imidazole-4-carboxylate + L-aspartate + ATP = (2S)-2-[5-amino-1-(5-phospho-beta-D-ribosyl)imidazole-4-carboxamido]succinate + ADP + phosphate + 2 H(+) [RHEA:22628]
Step 2 of 2: adenylosuccinate lyase (EC 4.3.2.2). Genes: CVP04_08945 (A0A2M8RU87)
  N(6)-(1,2-dicarboxyethyl)-AMP = fumarate + AMP [RHEA:16853]
  (2S)-2-[5-amino-1-(5-phospho-beta-D-ribosyl)imidazole-4-carboxamido]succinate = 5-amino-1-(5-phospho-beta-D-ribosyl)imidazole-4-carboxamide + fumarate [RHEA:23920]

Sub-pathway: formate from 10-formyl-5,6,7,8-tetrahydrofolate
Step 1 of 1: formyltetrahydrofolate deformylase (EC 3.5.1.10). Genes: purU (CVP04_00485, A0A2M8RYK3)
  (6R)-10-formyltetrahydrofolate + H2O = (6S)-5,6,7,8-tetrahydrofolate + formate + H(+) [RHEA:19833]

Pathway: IMP biosynthesis via de novo pathway (purine metabolism) in Caviibacterium pharyngocola.
